Cell cycle organisation > DNA replication > preinitiation > origin recognition complex
Carica papaya, MapMan bin assignment (PLAZA 5.0)

Identifier: 13.2.1.1
Parent bin: Cell cycle organisation > DNA replication > preinitiation
Child terms with annotated genes: Cell cycle organisation > DNA replication > preinitiation > origin recognition complex > component ORC1 (1); Cell cycle organisation > DNA replication > preinitiation > origin recognition complex > component ORC2 (1); Cell cycle organisation > DNA replication > preinitiation > origin recognition complex > component ORC3 (2); Cell cycle organisation > DNA replication > preinitiation > origin recognition complex > component ORC4 (1); Cell cycle organisation > DNA replication > preinitiation > origin recognition complex > component ORC5 (1); Cell cycle organisation > DNA replication > preinitiation > origin recognition complex > component ORC6 (1)

Cell cycle organisation > DNA replication > preinitiation > origin recognition complex > component ORC1 (1):
Cpa.g.sc84.65

Cell cycle organisation > DNA replication > preinitiation > origin recognition complex > component ORC2 (1):
Cpa.g.sc973.4

Cell cycle organisation > DNA replication > preinitiation > origin recognition complex > component ORC3 (2):
Cpa.g.sc43.140, Cpa.g.sc43.143

Cell cycle organisation > DNA replication > preinitiation > origin recognition complex > component ORC4 (1):
- Cpa.g.sc65.90

Cell cycle organisation > DNA replication > preinitiation > origin recognition complex > component ORC5 (1):
Cpa.g.sc11.17

Cell cycle organisation > DNA replication > preinitiation > origin recognition complex > component ORC6 (1):
Cpa.g.sc128.14
